Organism: Oryza alta
Source: MapMan bin assignment (PLAZA 5.0)

Genes assigned to this bin (2):
- GWHGAZTO091658
- GWHGAZTO044146

MapMan bin: Photosynthesis > photophosphorylation > ATP synthase complex > peripheral CF1 subcomplex > subunit gamma
Identifier: 1.1.9.2.3
Parent bin: Photosynthesis > photophosphorylation > ATP synthase complex > peripheral CF1 subcomplex
